Organism: Qipengyuania flava. Proteins placed by automatic annotation (unreviewed entries).

Sub-pathway: protoheme from protoporphyrin-IX
Step 1 of 1: protoporphyrin ferrochelatase (EC 4.98.1.1); coproporphyrin ferrochelatase (EC 4.99.1.9). Genes: hemH (EKJ_27050, A0A3T1CM29)
  heme b + 2 H(+) = protoporphyrin IX + Fe(2+) [RHEA:22584]
  Fe-coproporphyrin III + 2 H(+) = coproporphyrin III + Fe(2+) [RHEA:49572]

Pathway: protoheme biosynthesis (porphyrin-containing compound metabolism) in Qipengyuania flava.
